S-adenosyl-L-methionine biosynthesis in Exiguobacterium sp. AT1b

Class: Amino-acid biosynthesis. Proteins placed by automatic annotation (unreviewed entries).

Sub-pathway: S-adenosyl-L-methionine from L-methionine
Step 1 of 1: methionine adenosyltransferase (EC 2.5.1.6). Genes: metK (EAT1b_0742, C4L4S8)
  L-methionine + ATP + H2O = S-adenosyl-L-methionine + phosphate + diphosphate [RHEA:21080]
